Pathway: Citrate cycle (TCA cycle) - Vibrio pomeroyi YSX02
KEGG pathway vpx00020
Organism: Vibrio pomeroyi YSX02
Projected from a reference pathway through KEGG orthologs, so not all of it need apply to this organism.
Only part of this genome's gene assignments is listed here.
Class: Metabolism > Carbohydrate metabolism

Citrate cycle, second carbon oxidation, 2-oxoglutarate => oxaloacetate (module M00011, complete in this genome)
1. 2-Oxoglutarate + Enzyme N6-(lipoyl)lysine => [Dihydrolipoyllysine-residue succinyltransferase] S-succinyldihydrolipoyllysine. 2-Oxoglutarate + Thiamin diphosphate <=> 3-Carboxy-1-hydroxypropyl-ThPP + CO2 (R00621, EC 1.2.4.2). Catalysed by 2-oxoglutarate dehydrogenase E1 component: sucA (L0992_11700). Then: 3-Carboxy-1-hydroxypropyl-ThPP + Enzyme N6-(lipoyl)lysine <=> [Dihydrolipoyllysine-residue succinyltransferase] S-succinyldihydrolipoyllysine + Thiamin diphosphate (R03316, EC 1.2.4.2). Catalysed by 2-oxoglutarate dehydrogenase E1 component: sucA. Alternatively: 2-Oxoglutarate + Enzyme N6-(lipoyl)lysine <=> [Dihydrolipoyllysine-residue succinyltransferase] S-succinyldihydrolipoyllysine + CO2 (R01700, EC 1.2.4.2). Catalysed by 2-oxoglutarate dehydrogenase E1 component: sucA.
2. [Dihydrolipoyllysine-residue succinyltransferase] S-succinyldihydrolipoyllysine <=> Succinyl-CoA + Enzyme N6-(dihydrolipoyl)lysine. Succinyl-CoA + Enzyme N6-(dihydrolipoyl)lysine <=> CoA + [Dihydrolipoyllysine-residue succinyltransferase] S-succinyldihydrolipoyllysine (R02570, EC 2.3.1.61). Catalysed by 2-oxoglutarate dehydrogenase E2 component (dihydrolipoamide succinyltransferase): odhB (L0992_11695).
3. Enzyme N6-(dihydrolipoyl)lysine <=> Enzyme N6-(lipoyl)lysine. Reaction R07618.
4. Succinyl-CoA <=> Succinate. ATP + Succinate + CoA <=> ADP + Orthophosphate + Succinyl-CoA (R00405, EC 6.2.1.5). Catalysed by succinyl-CoA synthetase alpha subunit: sucD (L0992_11685); succinyl-CoA synthetase beta subunit: sucC (L0992_11690).
5. Succinate <=> Fumarate. Quinone + Succinate <=> Hydroquinone + Fumarate (R02164, EC 1.3.5.1). Catalysed by succinate dehydrogenase flavoprotein subunit: frdA (L0992_01175); succinate dehydrogenase subunit C: frdC (L0992_01165); succinate dehydrogenase subunit D: frdD (L0992_01160).
6. Fumarate <=> (S)-Malate. Reaction R01082.
7. (S)-Malate => Oxaloacetate. Reaction R00342 or R00361.

Citrate cycle, first carbon oxidation, oxaloacetate => 2-oxoglutarate (module M00010, complete in this genome)
1. Oxaloacetate + Acetyl-CoA <=> Citrate. Citrate + CoA <=> Acetyl-CoA + H2O + Oxaloacetate (R00351, EC 2.3.3.5). Catalysed by 2-methylcitrate synthase: prpC (L0992_08860).
2. Citrate <=> Isocitrate. Citrate <=> cis-Aconitate + H2O (R01325, EC 4.2.1.3). Catalysed by aconitate hydratase 2 / 2-methylisocitrate dehydratase: acnB (L0992_13175). Then: Isocitrate <=> cis-Aconitate + H2O (R01900, EC 4.2.1.3). Catalysed by aconitate hydratase 2 / 2-methylisocitrate dehydratase: acnB. Alternatively: Citrate <=> Isocitrate (R01324, EC 4.2.1.3). Catalysed by aconitate hydratase 2 / 2-methylisocitrate dehydratase: acnB.
3. Isocitrate => 2-Oxoglutarate. Reaction R01899 then R00268 or R00267 or R00709.

Further reactions
  Pyruvate + Thiamin diphosphate => 2-(alpha-Hydroxyethyl)thiamine diphosphate. Pyruvate + Thiamin diphosphate <=> 2-(alpha-Hydroxyethyl)thiamine diphosphate + CO2 (R00014, EC 1.2.4.1). Catalysed by pyruvate dehydrogenase E1 component: aceE (L0992_13270).
  2-(alpha-Hydroxyethyl)thiamine diphosphate + Enzyme N6-(lipoyl)lysine <=> [Dihydrolipoyllysine-residue acetyltransferase] S-acetyldihydrolipoyllysine + Thiamin diphosphate (R03270, EC 1.2.4.1). Catalysed by pyruvate dehydrogenase E1 component: aceE.

Modules complete in this genome
  Citrate cycle, first carbon oxidation, oxaloacetate => 2-oxoglutarate (M00010)
  Citrate cycle, second carbon oxidation, 2-oxoglutarate => oxaloacetate (M00011)
